LPS lipid A biosynthesis in Neomesorhizobium albiziae

Class: Bacterial outer membrane biogenesis. Proteins placed by automatic annotation (unreviewed entries).

Member: UDP-N-acetylglucosamine diphosphorylase (EC 2.7.7.23); glucosamine-1-phosphate N-acetyltransferase (EC 2.3.1.157). Genes: glmU (SAMN04488498_11175, A0A1I4BT90)
  N-acetyl-alpha-D-glucosamine 1-phosphate + UTP + H(+) = UDP-N-acetyl-alpha-D-glucosamine + diphosphate [RHEA:13509]
  alpha-D-glucosamine 1-phosphate + acetyl-CoA = N-acetyl-alpha-D-glucosamine 1-phosphate + CoA + H(+) [RHEA:13725]
Member: UDP-3-O-(3-hydroxymyristoyl)glucosamine N-acyltransferase (EC 2.3.1.191). Genes: lpxD (SAMN04488498_11929, A0A1I4DV64)
  a UDP-3-O-[(3R)-3-hydroxyacyl]-alpha-D-glucosamine + a (3R)-hydroxyacyl-[ACP] = a UDP-2-N,3-O-bis[(3R)-3-hydroxyacyl]-alpha-D-glucosamine + holo-[ACP] + H(+) [RHEA:53836]
